NAD(+) biosynthesis in [Pantoea] beijingensis

Class: Cofactor biosynthesis. Proteins placed by automatic annotation (unreviewed entries).

Sub-pathway: iminoaspartate from L-aspartate (oxidase route)
Step 1 of 1: L-aspartate oxidase (EC 1.4.3.16). Genes: ED28_05235 (A0A443IFT9)
  L-aspartate + O2 = iminosuccinate + H2O2 [RHEA:25876]

Sub-pathway: nicotinate D-ribonucleotide from nicotinate
Step 1 of 1: nicotinate phosphoribosyltransferase (EC 6.3.4.21). Genes: pncB (ED28_10240, A0A443ID83)
  5-phospho-alpha-D-ribose 1-diphosphate + nicotinate + ATP + H2O = nicotinate beta-D-ribonucleotide + ADP + phosphate + diphosphate [RHEA:36163]

Sub-pathway: deamido-NAD(+) from nicotinate D-ribonucleotide
Step 1 of 1: nicotinate-nucleotide adenylyltransferase (EC 2.7.7.18). Genes: nadD (ED28_18160, A0A443IA49)
  nicotinate beta-D-ribonucleotide + ATP + H(+) = deamido-NAD(+) + diphosphate [RHEA:22860]

Sub-pathway: NAD(+) from deamido-NAD(+) (ammonia route)
Step 1 of 1: NAD(+) synthase (EC 6.3.1.5). Genes: nadE (ED28_00415, A0A443IHJ4)
  deamido-NAD(+) + NH4(+) + ATP = AMP + diphosphate + NAD(+) + H(+) [RHEA:21188]

Sub-pathway: quinolinate from iminoaspartate
Step 1 of 1: quinolinate synthase (EC 2.5.1.72). Genes: nadA (ED28_15400, A0A443IAQ3)
  iminosuccinate + dihydroxyacetone phosphate = quinolinate + phosphate + 2 H2O + H(+) [RHEA:25888]

Not placed at a step:
Other members. Genes: ED28_18685 (A0A443I8U2)
